# Non-homologous end-joining - Punctularia strigosozonata
KEGG pathway psq03450
Organism: Punctularia strigosozonata (Eukaryotes > Fungi > Basidiomycetes > Agaricomycetes)
The steps and any description are KEGG's general ones. This genome's genes are matched to them by orthology.
Class: Genetic Information Processing > Replication and repair

[Genes]
PUNSTDRAFT_115125: Ku DNA-binding complex Ku70 subunit [K10884]
PUNSTDRAFT_78817: ku80-like protein [K10885]
PUNSTDRAFT_141568: hypothetical protein [K10887; EC 3.1.-.-]
PUNSTDRAFT_120001: ATP-dependent DNA ligase [K10777; EC 6.5.1.1]
PUNSTDRAFT_35191: DNA ligase/mRNA capping enzyme [K10777; EC 6.5.1.1]
PUNSTDRAFT_97607: hypothetical protein [K10866; EC 3.6.-.-]
PUNSTDRAFT_110539: DNA repair exonuclease [K10865]
PUNSTDRAFT_60527: PIN domain-like protein [K04799; EC 3.1.-.-]
PUNSTDRAFT_103268: PIN domain-like protein [K04799; EC 3.1.-.-]
